Photosynthesis > photophosphorylation > photosystem II > assembly > chaperone-like assembly factor (SCO2/CYO1)
Asparagus officinalis, MapMan bin assignment (PLAZA 5.0)

Identifier: 1.1.1.3.16
Parent bin: Photosynthesis > photophosphorylation > photosystem II > assembly

Genes assigned to this bin (1):
- evm.TU.AsparagusV1_06.1820.V1.1
